L-homocysteine biosynthesis in Paenibacillus agilis

Class: Amino-acid biosynthesis. Proteins placed by automatic annotation (unreviewed entries).

Sub-pathway: L-homocysteine from S-adenosyl-L-homocysteine
Step 1 of 1: adenosylhomocysteinase (EC 3.13.2.1). Genes: ahcY (FPZ44_15110, A0A559J318)
  S-adenosyl-L-homocysteine + H2O = L-homocysteine + adenosine [RHEA:21708]
